Organism: Streptomyces davaonensis JCM 4913. Proteins placed by automatic annotation (unreviewed entries).

Member: glycerol-3-phosphate dehydrogenase [NAD(P)(+)] (EC 1.1.1.94); glycerol-3-phosphate dehydrogenase (NAD(+)) (EC 1.1.1.8). Genes: gpsA (BN159_2837, K4QTY6)
  sn-glycerol 3-phosphate + NAD(+) = dihydroxyacetone phosphate + NADH + H(+) [RHEA:11092]
  sn-glycerol 3-phosphate + NADP(+) = dihydroxyacetone phosphate + NADPH + H(+) [RHEA:11096]

Pathway: glycerophospholipid metabolism (membrane lipid metabolism) in Streptomyces davaonensis JCM 4913.
